DNA replication - Metabacillus endolithicus
KEGG pathway menl03030
Organism: Metabacillus endolithicus (Prokaryotes > Bacteria > Bacilli > Metabacillus)
Derived from the reference map by orthology, which does not show that the pathway is active here.
Class: Genetic Information Processing > Replication and repair

A complex network of interacting proteins and enzymes is required for DNA replication. Generally, DNA replication follows a multistep enzymatic pathway. At the DNA replication fork, a DNA helicase (DnaB or MCM complex) precedes the DNA synthetic machinery and unwinds the duplex parental DNA in cooperation with the SSB or RPA. On the leading strand, replication occurs continuously in a 5 to 3 direction, whereas on the lagging strand, DNA replication occurs discontinuously by synthesis and joining of short Okazaki fragments. In prokaryotes, the leading strand replication apparatus consists of a DNA polymerase (pol III core), a sliding clamp (beta), and a clamp loader (gamma delta complex). The DNA primase (DnaG) is needed to form RNA primers. Normally, during replication of the lagging-strand DNA template, an RNA primer is removed either by an RNase H or by the 5 to 3 exonuclease activity of DNA pol I, and the DNA ligase joins the Okazaki fragments. In eukaryotes, three DNA polymerases (alpha, delta, and epsilon) have been identified. DNA primase forms a permanent complex with DNA polymerase alpha. PCNA and RFC function as a clamp and a clamp loader. FEN 1 and RNase H1 remove the RNA from the Okazaki fragments and DNA ligase I joins the DNA.

Genes:
* MVE64_22460: 3'-5' exoribonuclease [K02342; EC 2.7.7.7]
* holB (MVE64_13690): DNA polymerase III subunit delta' [K02341; EC 2.7.7.7]
* holA (MVE64_05960): DNA polymerase III subunit delta [K02340; EC 2.7.7.7]
* dnaN (MVE64_13490): DNA polymerase III subunit beta [K02338; EC 2.7.7.7]
* dnaN (MVE64_26060): DNA polymerase III subunit beta [K02338; EC 2.7.7.7]
* dnaB (MVE64_13365): replicative DNA helicase [K02314; EC 5.6.2.3]
* dnaG (MVE64_05785): DNA primase [K02316; EC 2.7.7.101]
* ssb (MVE64_11900): single-stranded DNA-binding protein [K03111]
* ssb (MVE64_13390): single-stranded DNA-binding protein [K03111]
* MVE64_26900: single-stranded DNA-binding protein [K03111]
* MVE64_03730: reverse transcriptase-like protein [K03469; EC 3.1.26.4]
* MVE64_03735: reverse transcriptase-like protein [K03469; EC 3.1.26.4]
* MVE64_23495: ribonuclease HII [K03470; EC 3.1.26.4]
* polA (MVE64_06955): DNA polymerase I [K02335; EC 2.7.7.7]
